# Pavir.6KG395100 targets (part 1 of 3)

Organism: Panicum virgatum
Source: PlantRegMap

Genes with the motif in their promoter (3754):
Pavir.6KG313900, Pavir.6NG126700, Pavir.2NG089400, Pavir.2KG061400, Pavir.4KG392900, Pavir.7KG237600, Pavir.5KG749400, Pavir.2NG569600, Pavir.1NG021300, Pavir.9KG073700, Pavir.1NG124500, Pavir.4NG002800, Pavir.J745400, Pavir.5KG115900, Pavir.5NG041200, Pavir.5KG450200, Pavir.4KG371700, Pavir.J124300, Pavir.9NG381000, Pavir.1KG448800, Pavir.3KG241600, Pavir.J107300, Pavir.7KG041800, Pavir.8NG022900, Pavir.9NG659100,
Pavir.5NG337100, Pavir.2KG365800, Pavir.8NG115200, Pavir.J622700, Pavir.4KG370300, Pavir.4NG050800, Pavir.6KG392100, Pavir.9KG479600, Pavir.2KG042700, Pavir.1NG135400, Pavir.8NG017700, Pavir.5KG461600, Pavir.J013500, Pavir.7KG065200, Pavir.8NG130300, Pavir.3KG377100, Pavir.9NG092100, Pavir.2NG009200, Pavir.7KG163600, Pavir.J658800, Pavir.1KG029800, Pavir.9NG224800, Pavir.7NG339900, Pavir.5KG316700, Pavir.4KG138500,
Pavir.2NG176000, Pavir.5NG370100, Pavir.1KG354700, Pavir.J275300, Pavir.4NG161900, Pavir.6NG148400, Pavir.4KG250700, Pavir.7KG379800, Pavir.1NG234600, Pavir.J432600, Pavir.6NG121800, Pavir.3NG091000, Pavir.2KG207900, Pavir.5KG746900, Pavir.6NG270300, Pavir.6KG101300, Pavir.7NG242200, Pavir.7KG127700, Pavir.9NG180900, Pavir.1NG203700, Pavir.9NG771700, Pavir.9NG642000, Pavir.3KG371900, Pavir.9NG795800, Pavir.6NG358600,
Pavir.7NG220800, Pavir.5KG699000, Pavir.9KG604900, Pavir.9NG406100, Pavir.2NG115600, Pavir.3KG305000, Pavir.3NG274600, Pavir.3KG334500, Pavir.8KG363200, Pavir.9NG841000, Pavir.2KG094200, Pavir.5KG440600, Pavir.8NG182100, Pavir.5NG283800, Pavir.5KG171000, Pavir.6KG336000, Pavir.5KG194900, Pavir.2KG251100, Pavir.5NG627400, Pavir.5NG599000, Pavir.4KG206000, Pavir.1KG065500, Pavir.5NG356300, Pavir.9KG119500, Pavir.9NG032500,
Pavir.3NG270200, Pavir.7KG427600, Pavir.4KG231800, Pavir.J376500, Pavir.2KG499700, Pavir.2NG310800, Pavir.J287500, Pavir.9KG091100, Pavir.6NG033500, Pavir.1KG064400, Pavir.1KG368400, Pavir.9NG601900, Pavir.1NG298400, Pavir.5KG605200, Pavir.8NG204500, Pavir.6NG369000, Pavir.9KG102700, Pavir.7KG372800, Pavir.5NG535900, Pavir.3KG419800, Pavir.6NG136000, Pavir.J266500, Pavir.8KG221000, Pavir.6KG017000, Pavir.J571700,
Pavir.1KG061500, Pavir.9NG832100, Pavir.1KG089100, Pavir.1KG472100, Pavir.6NG017400, Pavir.5KG236300, Pavir.6KG015000, Pavir.7NG218500, Pavir.2NG650200, Pavir.7KG433400, Pavir.1NG396100, Pavir.1NG217500, Pavir.9NG152000, Pavir.3KG122700, Pavir.9KG397600, Pavir.3NG274700, Pavir.2KG589000, Pavir.8NG073500, Pavir.J277100, Pavir.3KG383200, Pavir.2KG129000, Pavir.2KG403300, Pavir.6NG239300, Pavir.2KG115500, Pavir.J543400,
Pavir.7NG420500, Pavir.6KG392000, Pavir.2NG490000, Pavir.6NG098300, Pavir.6KG060800, Pavir.7NG340000, Pavir.5NG103200, Pavir.6KG055400, Pavir.7NG264700, Pavir.J506500, Pavir.3NG239000, Pavir.2KG314100, Pavir.8KG345100, Pavir.3KG061300, Pavir.3KG091100, Pavir.5KG254300, Pavir.J582700, Pavir.4NG146600, Pavir.9KG263900, Pavir.9NG730000, Pavir.6NG034000, Pavir.4KG011200, Pavir.9NG579800, Pavir.J749000, Pavir.3KG069600,
Pavir.4KG330300, Pavir.4KG368100, Pavir.2NG088600, Pavir.5NG003300, Pavir.J732300, Pavir.J104800, Pavir.9KG564200, Pavir.5KG248600, Pavir.4KG346500, Pavir.2KG349400, Pavir.8NG020400, Pavir.9KG094600, Pavir.4KG343800, Pavir.9NG664800, Pavir.1KG522300, Pavir.8KG002700, Pavir.J153200, Pavir.5NG407600, Pavir.2NG275600, Pavir.9NG684000, Pavir.4KG340100, Pavir.9KG654500, Pavir.3KG475600, Pavir.6KG369000, Pavir.1KG063200,
Pavir.4NG214100, Pavir.3NG105000, Pavir.1NG053900, Pavir.9NG849200, Pavir.7KG348800, Pavir.5NG432300, Pavir.6KG320700, Pavir.9NG738300, Pavir.8KG090100, Pavir.2NG061100, Pavir.9NG695700, Pavir.9NG217400, Pavir.2NG085100, Pavir.9NG772700, Pavir.1KG367700, Pavir.1NG513700, Pavir.6KG185000, Pavir.J371700, Pavir.5KG762800, Pavir.8NG249000, Pavir.2NG459600, Pavir.9KG571300, Pavir.7KG219000, Pavir.9KG260800, Pavir.6KG355200,
Pavir.5KG667900, Pavir.6NG206100, Pavir.4KG235900, Pavir.4KG346600, Pavir.7KG041600, Pavir.1NG556300, Pavir.5NG638900, Pavir.9KG481400, Pavir.2NG338800, Pavir.8KG371200, Pavir.5NG055100, Pavir.3KG172600, Pavir.3KG100500, Pavir.5KG141200, Pavir.5KG080700, Pavir.9KG230900, Pavir.1KG232100, Pavir.3KG321700, Pavir.7KG094900, Pavir.8KG063100, Pavir.2NG017200, Pavir.3NG103000, Pavir.1NG265200, Pavir.3KG149300, Pavir.J016600,
Pavir.8NG195500, Pavir.5KG551300, Pavir.7KG407600, Pavir.6NG309500, Pavir.9NG259500, Pavir.2NG503700, Pavir.4KG090000, Pavir.5KG453000, Pavir.9KG170600, Pavir.2NG429600, Pavir.2KG268100, Pavir.3KG116700, Pavir.4KG246000, Pavir.9NG457200, Pavir.2KG489900, Pavir.8KG194000, Pavir.7KG111000, Pavir.5NG220200, Pavir.5NG169500, Pavir.9KG469100, Pavir.5KG619900, Pavir.J369300, Pavir.6NG194800, Pavir.2KG109900, Pavir.4KG053900,
Pavir.9NG228100, Pavir.9NG565600, Pavir.1KG347500, Pavir.2NG581100, Pavir.6NG155500, Pavir.9NG327000, Pavir.1KG380600, Pavir.6NG096200, Pavir.6NG328100, Pavir.2KG484100, Pavir.2NG419700, Pavir.2KG401800, Pavir.5KG211400, Pavir.6KG412600, Pavir.9KG487600, Pavir.8KG156100, Pavir.3NG311300, Pavir.8KG067000, Pavir.9KG204900, Pavir.9NG033900, Pavir.5KG390500, Pavir.7KG206500, Pavir.2KG467600, Pavir.2NG652000, Pavir.9NG143600,
Pavir.4NG033900, Pavir.9NG022100, Pavir.5KG297700, Pavir.1NG417000, Pavir.8KG020800, Pavir.1NG126000, Pavir.4NG071500, Pavir.5NG075700, Pavir.1NG376700, Pavir.6KG012400, Pavir.5NG154500, Pavir.5KG316600, Pavir.1KG236200, Pavir.2KG267900, Pavir.4NG131900, Pavir.1KG082800, Pavir.2NG572000, Pavir.6NG155400, Pavir.7NG036000, Pavir.7NG121600, Pavir.6NG071900, Pavir.6NG144800, Pavir.4NG237300, Pavir.J263500, Pavir.6KG161500,
Pavir.9KG587700, Pavir.6KG270500, Pavir.7KG011600, Pavir.9NG819900, Pavir.4KG323600, Pavir.6NG111100, Pavir.7KG045300, Pavir.1KG128300, Pavir.2KG464900, Pavir.3KG330700, Pavir.4NG264800, Pavir.8KG020500, Pavir.1KG338700, Pavir.7NG041200, Pavir.2NG070900, Pavir.6KG196400, Pavir.8NG228600, Pavir.6KG391600, Pavir.3KG391500, Pavir.5KG079700, Pavir.2KG222200, Pavir.6NG166300, Pavir.5NG388500, Pavir.J725600, Pavir.9NG005900,
Pavir.8KG073000, Pavir.2KG278200, Pavir.5NG370200, Pavir.3KG190500, Pavir.J049000, Pavir.J162900, Pavir.4KG090600, Pavir.2NG612300, Pavir.5KG354000, Pavir.5KG336700, Pavir.2KG494500, Pavir.6NG117600, Pavir.3KG193000, Pavir.9KG281800, Pavir.1KG402200, Pavir.1NG415300, Pavir.2NG636700, Pavir.5KG621600, Pavir.9KG419900, Pavir.9KG639400, Pavir.5KG540800, Pavir.3KG558700, Pavir.9NG837400, Pavir.6NG120400, Pavir.7NG234000,
Pavir.5KG055400, Pavir.6KG035200, Pavir.8KG270600, Pavir.7KG176900, Pavir.1NG527600, Pavir.8KG270900, Pavir.3KG428900, Pavir.1KG301000, Pavir.5NG151500, Pavir.9KG423000, Pavir.9NG570600, Pavir.7KG202000, Pavir.6NG302600, Pavir.6NG290300, Pavir.2KG249100, Pavir.1NG320400, Pavir.1NG516600, Pavir.5KG556400, Pavir.6NG125500, Pavir.7KG376600, Pavir.9NG813500, Pavir.J672000, Pavir.2KG166800, Pavir.3KG084900, Pavir.4KG407600,
Pavir.5KG652900, Pavir.5KG050900, Pavir.8KG180400, Pavir.3KG419000, Pavir.5KG576200, Pavir.2NG004300, Pavir.6KG372200, Pavir.6KG225800, Pavir.4KG407200, Pavir.3KG387800, Pavir.5NG636200, Pavir.8NG001800, Pavir.8NG218800, Pavir.7KG138400, Pavir.6KG084600, Pavir.3NG124200, Pavir.3KG531900, Pavir.6KG095000, Pavir.9KG301000, Pavir.9KG341700, Pavir.5KG432300, Pavir.9NG757800, Pavir.7KG165200, Pavir.1KG067300, Pavir.9KG298000,
Pavir.2NG215200, Pavir.6NG013200, Pavir.2KG422200, Pavir.3KG239900, Pavir.7NG248800, Pavir.2NG416700, Pavir.1KG487100, Pavir.4KG396400, Pavir.8KG062400, Pavir.8KG010100, Pavir.9NG853400, Pavir.4NG105400, Pavir.J340400, Pavir.1NG433900, Pavir.3KG459300, Pavir.5NG050100, Pavir.4NG039400, Pavir.3KG235800, Pavir.1KG529100, Pavir.5KG606700, Pavir.1NG004800, Pavir.4KG226200, Pavir.8NG224300, Pavir.8NG253000, Pavir.7KG157200,
Pavir.7KG097700, Pavir.9KG385000, Pavir.5KG231900, Pavir.9KG284700, Pavir.7KG196100, Pavir.5KG739900, Pavir.5KG703000, Pavir.5NG263600, Pavir.2NG200000, Pavir.2NG587800, Pavir.6NG279600, Pavir.1KG274900, Pavir.7KG381600, Pavir.1NG031800, Pavir.7KG285200, Pavir.1NG551300, Pavir.8KG096500, Pavir.5KG614400, Pavir.3NG220200, Pavir.4NG077700, Pavir.3NG211400, Pavir.5NG411400, Pavir.5KG748100, Pavir.2NG574600, Pavir.9NG822600,
Pavir.1NG014600, Pavir.3NG041900, Pavir.2NG557900, Pavir.4KG338600, Pavir.8KG355300, Pavir.2NG293900, Pavir.9KG298800, Pavir.5NG177100, Pavir.J174200, Pavir.8KG293600, Pavir.9NG608100, Pavir.6NG057800, Pavir.1NG031700, Pavir.1KG535800, Pavir.6KG064200, Pavir.1NG554900, Pavir.3NG276600, Pavir.9KG140000, Pavir.9KG389600, Pavir.2NG195200, Pavir.2NG613400, Pavir.2NG335400, Pavir.4NG329500, Pavir.3KG001000, Pavir.3KG527600,
Pavir.7KG381000, Pavir.6NG070800, Pavir.2KG559400, Pavir.4KG290400, Pavir.3KG213600, Pavir.J359400, Pavir.2NG564700, Pavir.4KG028400, Pavir.1NG118000, Pavir.9NG088600, Pavir.J377600, Pavir.6NG288500, Pavir.2NG384700, Pavir.9NG742700, Pavir.8KG316300, Pavir.8NG337100, Pavir.2NG074100, Pavir.2NG272400, Pavir.6KG389100, Pavir.3KG193300, Pavir.8KG294900, Pavir.9NG492100, Pavir.1KG052200, Pavir.2NG371700, Pavir.7NG110700,
Pavir.5KG272400, Pavir.J379400, Pavir.5NG238200, Pavir.2NG583100, Pavir.1KG454100, Pavir.1NG560000, Pavir.5NG452600, Pavir.1KG019300, Pavir.J770500, Pavir.3KG382700, Pavir.3NG012700, Pavir.3KG078300, Pavir.1KG026200, Pavir.8NG120300, Pavir.4KG391600, Pavir.8NG180400, Pavir.2KG381900, Pavir.2KG562100, Pavir.6KG321400, Pavir.2NG563100, Pavir.5KG020200, Pavir.4KG059800, Pavir.2KG537100, Pavir.3KG124200, Pavir.3KG111700,
Pavir.1KG356100, Pavir.2NG359400, Pavir.9NG819500, Pavir.J068700, Pavir.1KG346300, Pavir.5KG771500, Pavir.2KG377300, Pavir.9KG039000, Pavir.9KG285000, Pavir.8NG105800, Pavir.6KG361500, Pavir.5NG049300, Pavir.7NG090800, Pavir.1KG339700, Pavir.5KG125500, Pavir.5NG611200, Pavir.1KG256600, Pavir.6KG257000, Pavir.6KG070400, Pavir.5NG047100, Pavir.5KG621200, Pavir.9KG447900, Pavir.9NG349100, Pavir.3NG233000, Pavir.2KG440500,
Pavir.9KG151300, Pavir.2NG002800, Pavir.5NG576000, Pavir.9KG565800, Pavir.9KG091600, Pavir.9KG136700, Pavir.7NG448800, Pavir.1KG148900, Pavir.3NG267900, Pavir.2NG628700, Pavir.2NG357100, Pavir.2NG204900, Pavir.3NG043200, Pavir.J423000, Pavir.2KG478200, Pavir.1NG330100, Pavir.3NG259300, Pavir.3NG289000, Pavir.1NG396900, Pavir.7NG337500, Pavir.5NG194900, Pavir.4NG274600, Pavir.7KG178600, Pavir.5NG449800, Pavir.7NG276100,
Pavir.7NG163800, Pavir.6KG306900, Pavir.2NG051300, Pavir.4KG298700, Pavir.5KG382200, Pavir.5KG040400, Pavir.5KG058400, Pavir.3NG306200, Pavir.7KG352900, Pavir.8KG364800, Pavir.4KG006200, Pavir.8KG214200, Pavir.3NG302300, Pavir.3KG020400, Pavir.3KG355000, Pavir.9NG206000, Pavir.9NG341000, Pavir.2KG000800, Pavir.5NG285000, Pavir.5KG557300, Pavir.4KG290100, Pavir.2KG542500, Pavir.3NG076000, Pavir.4NG307000, Pavir.5KG262000,
Pavir.3KG166300, Pavir.7KG319200, Pavir.4KG396300, Pavir.5NG283500, Pavir.7KG225600, Pavir.2NG567900, Pavir.9KG252800, Pavir.6KG359300, Pavir.9NG760800, Pavir.2NG580700, Pavir.J536400, Pavir.5NG233600, Pavir.9NG001400, Pavir.9KG443400, Pavir.8NG257900, Pavir.9NG589700, Pavir.6NG000900, Pavir.8KG219700, Pavir.3KG250500, Pavir.2NG192000, Pavir.1KG033400, Pavir.9KG104700, Pavir.9KG505400, Pavir.9NG293800, Pavir.9KG643000,
Pavir.2KG539800, Pavir.1NG140700, Pavir.J538700, Pavir.J272300, Pavir.5KG134100, Pavir.2NG139300, Pavir.9NG135000, Pavir.5NG328700, Pavir.2NG396900, Pavir.1KG007900, Pavir.5NG615700, Pavir.7NG348400, Pavir.2KG411600, Pavir.J156200, Pavir.5NG135700, Pavir.1NG163000, Pavir.3NG200900, Pavir.2KG358200, Pavir.5NG399700, Pavir.2NG064500, Pavir.2NG350800, Pavir.2NG284300, Pavir.4NG302300, Pavir.4KG392800, Pavir.3KG127800,
Pavir.8KG019800, Pavir.3KG107000, Pavir.4NG143500, Pavir.9KG629400, Pavir.9NG567000, Pavir.3KG040300, Pavir.2KG354100, Pavir.2NG111200, Pavir.J024900, Pavir.6NG319500, Pavir.5KG605500, Pavir.2NG006000, Pavir.6NG352900, Pavir.4KG158900, Pavir.8KG029000, Pavir.2KG407400, Pavir.5KG727700, Pavir.9NG528800, Pavir.6NG103200, Pavir.5KG010100, Pavir.2NG512000, Pavir.8KG012300, Pavir.7KG032000, Pavir.9KG200500, Pavir.6NG029600,
Pavir.3KG021500, Pavir.6KG132900, Pavir.9KG637500, Pavir.2NG543100, Pavir.9NG358900, Pavir.9KG649200, Pavir.8KG377000, Pavir.7KG246800, Pavir.1KG348000, Pavir.1NG179100, Pavir.9NG708500, Pavir.7NG425900, Pavir.4NG213600, Pavir.1NG274100, Pavir.9KG518100, Pavir.4KG211100, Pavir.6KG384200, Pavir.2NG117700, Pavir.1NG126400, Pavir.4KG019700, Pavir.4NG022400, Pavir.1KG427900, Pavir.1NG332900, Pavir.2NG142600, Pavir.7NG435400,
Pavir.8NG128200, Pavir.2NG549100, Pavir.8KG330100, Pavir.9KG342600, Pavir.5KG413700, Pavir.1NG175700, Pavir.3KG526500, Pavir.8NG014300, Pavir.2KG470700, Pavir.3KG529500, Pavir.7KG352300, Pavir.6NG046500, Pavir.1NG502900, Pavir.5KG388500, Pavir.6KG309700, Pavir.7KG195200, Pavir.5KG418700, Pavir.2NG123900, Pavir.9KG137500, Pavir.4KG064600, Pavir.2KG280400, Pavir.4KG040600, Pavir.2KG118200, Pavir.9NG511600, Pavir.9KG461300,
Pavir.5NG347100, Pavir.1KG122500, Pavir.3KG391700, Pavir.3NG096900, Pavir.J235300, Pavir.4KG059900, Pavir.7NG025800, Pavir.5KG433200, Pavir.7KG206400, Pavir.4KG321500, Pavir.J054600, Pavir.1NG480600, Pavir.8NG333600, Pavir.5KG592100, Pavir.1NG235600, Pavir.6KG025600, Pavir.4NG078800, Pavir.2NG204800, Pavir.5NG595400, Pavir.9NG584800, Pavir.3NG119400, Pavir.1NG523900, Pavir.2NG226700, Pavir.3KG015600, Pavir.8NG344800,
Pavir.J026000, Pavir.3KG577000, Pavir.J287300, Pavir.9NG640600, Pavir.4NG027600, Pavir.9NG292900, Pavir.J534400, Pavir.3KG337600, Pavir.4KG250500, Pavir.2NG039800, Pavir.5KG652700, Pavir.2NG030600, Pavir.6KG311000, Pavir.4NG170200, Pavir.5KG415100, Pavir.5KG021600, Pavir.9NG003100, Pavir.8KG216500, Pavir.8NG199500, Pavir.5NG235400, Pavir.5NG193400, Pavir.6KG321000, Pavir.J527400, Pavir.9NG294800, Pavir.3KG362200,
Pavir.J282700, Pavir.J509800, Pavir.7NG230800, Pavir.7NG075800, Pavir.6KG280200, Pavir.2KG468500, Pavir.5NG514900, Pavir.2NG001600, Pavir.1NG482300, Pavir.5NG178000, Pavir.3KG145100, Pavir.7KG211100, Pavir.3KG107700, Pavir.1NG498400, Pavir.8KG350300, Pavir.4KG063500, Pavir.9NG010400, Pavir.8NG209900, Pavir.8NG115400, Pavir.2KG001400, Pavir.4KG145900, Pavir.3NG002400, Pavir.6KG190900, Pavir.1NG074600, Pavir.3NG115400,
Pavir.4NG136000, Pavir.6NG300600, Pavir.6KG107700, Pavir.2KG162300, Pavir.6KG111400, Pavir.2NG191900, Pavir.4KG297900, Pavir.4NG255400, Pavir.2NG213700, Pavir.1KG395100, Pavir.8NG269500, Pavir.9NG447400, Pavir.2NG620700, Pavir.7KG088000, Pavir.5KG053400, Pavir.6NG042600, Pavir.1NG332200, Pavir.8NG082000, Pavir.4KG020600, Pavir.1NG060100, Pavir.5KG687300, Pavir.6NG160000, Pavir.5NG309100, Pavir.2NG030300, Pavir.7KG111900,
Pavir.4NG035600, Pavir.5KG719000, Pavir.8KG345900, Pavir.7KG321100, Pavir.6KG170300, Pavir.4KG308600, Pavir.3KG477200, Pavir.9KG096000, Pavir.8KG385300, Pavir.6KG263000, Pavir.4KG108500, Pavir.3KG200300, Pavir.1KG483700, Pavir.7KG316700, Pavir.1NG169900, Pavir.2KG304500, Pavir.4KG373700, Pavir.1NG337200, Pavir.9KG582800, Pavir.5NG229600, Pavir.1NG403700, Pavir.7NG222900, Pavir.1KG197400, Pavir.4KG222900, Pavir.5KG329900,
Pavir.9NG731900, Pavir.9NG202300, Pavir.7NG174400, Pavir.1NG038700, Pavir.5NG048700, Pavir.1KG221700, Pavir.4KG226500, Pavir.5NG607800, Pavir.5KG731400, Pavir.7KG378900, Pavir.3KG275500, Pavir.J779000, Pavir.1NG302400, Pavir.1NG356300, Pavir.9NG756500, Pavir.J528800, Pavir.J192900, Pavir.1NG099000, Pavir.7KG215800, Pavir.3NG018400, Pavir.1NG035400, Pavir.5NG431900, Pavir.9KG169300, Pavir.9KG621500, Pavir.5NG108400,
Pavir.1NG010700, Pavir.9NG253100, Pavir.8KG033900, Pavir.2KG247900, Pavir.8KG044600, Pavir.4NG187100, Pavir.2NG287600, Pavir.9KG614200, Pavir.3KG506500, Pavir.9NG817100, Pavir.6KG169000, Pavir.9NG562800, Pavir.4NG097900, Pavir.3KG269000, Pavir.5KG728900, Pavir.5NG341800, Pavir.7KG303600, Pavir.1KG144600, Pavir.7KG334900, Pavir.1NG019100, Pavir.4NG243100, Pavir.1KG458200, Pavir.5NG490400, Pavir.8KG195700, Pavir.9NG492200,
Pavir.5KG263300, Pavir.9NG841200, Pavir.1KG492700, Pavir.3NG145900, Pavir.2NG243400, Pavir.6NG133000, Pavir.3KG046500, Pavir.J550600, Pavir.7KG137900, Pavir.2KG070100, Pavir.9KG266600, Pavir.3KG538100, Pavir.1NG038900, Pavir.9KG311300, Pavir.5KG286100, Pavir.7KG415900, Pavir.9NG647900, Pavir.6KG150500, Pavir.2KG442500, Pavir.J119400, Pavir.4NG067400, Pavir.5KG703900, Pavir.J448600, Pavir.2NG009100, Pavir.7NG096300,
Pavir.2NG085500, Pavir.7KG303900, Pavir.7KG416100, Pavir.2NG310900, Pavir.9NG644000, Pavir.5KG657100, Pavir.8KG362500, Pavir.9KG622300, Pavir.5NG576100, Pavir.3KG536000, Pavir.7NG067700, Pavir.1NG401100, Pavir.J239400, Pavir.6KG230300, Pavir.9KG613500, Pavir.9NG682500, Pavir.2NG510700, Pavir.7KG422800, Pavir.9KG428000, Pavir.J305900, Pavir.3KG291500, Pavir.4KG310600, Pavir.4KG191000, Pavir.9NG630000, Pavir.6KG096900,
Pavir.2NG301600, Pavir.J251000, Pavir.5KG471200, Pavir.9KG440200, Pavir.1KG100400, Pavir.2NG458700, Pavir.9NG808100, Pavir.4KG280600, Pavir.6KG341800, Pavir.2KG034100, Pavir.3KG267000, Pavir.7KG346100, Pavir.5KG099600, Pavir.1KG113700, Pavir.3NG235600, Pavir.4KG366100, Pavir.1KG064500, Pavir.5NG228000, Pavir.3KG112300, Pavir.2KG291900, Pavir.J574600, Pavir.8NG245700, Pavir.7KG211900, Pavir.9NG160700, Pavir.9KG141400,
Pavir.3NG086700, Pavir.5NG556900, Pavir.4KG019500, Pavir.2NG373800, Pavir.1NG267000, Pavir.1NG138400, Pavir.2KG584000, Pavir.7NG291000, Pavir.9KG086300, Pavir.5KG567900, Pavir.9NG289900, Pavir.2KG380400, Pavir.1KG414200, Pavir.6KG254800, Pavir.9NG734900, Pavir.5NG557800, Pavir.9NG086500, Pavir.4KG029400, Pavir.2NG523600, Pavir.9KG567300, Pavir.9KG553600, Pavir.2KG429400, Pavir.5KG265500, Pavir.7NG418900, Pavir.J593800,
Pavir.1KG368800, Pavir.3KG388400, Pavir.7NG377500, Pavir.1NG556100, Pavir.2NG027500, Pavir.4NG086800, Pavir.7KG074200, Pavir.1NG053600, Pavir.4NG035300, Pavir.2KG096900, Pavir.9NG405400, Pavir.5NG463800, Pavir.5KG274400, Pavir.2NG285800, Pavir.7KG418500, Pavir.2NG494300, Pavir.7KG243500, Pavir.5KG290900, Pavir.2NG364400, Pavir.5KG315800, Pavir.3KG534100, Pavir.4NG004800, Pavir.9NG023600, Pavir.8NG208600, Pavir.5KG306800,
Pavir.J107200, Pavir.3NG050000, Pavir.2KG404600, Pavir.5KG660100, Pavir.9KG266400, Pavir.7KG260100, Pavir.5KG394900, Pavir.6KG352700, Pavir.6KG370300, Pavir.3NG303300, Pavir.1KG248000, Pavir.3NG306600, Pavir.5NG031500, Pavir.9NG103100, Pavir.5NG220300, Pavir.6KG123500, Pavir.6NG235900, Pavir.8KG287500, Pavir.6KG216700, Pavir.5KG634000, Pavir.4NG334100, Pavir.8NG330100, Pavir.1NG462200, Pavir.8KG308400, Pavir.9KG530000,
Pavir.3KG004900, Pavir.2NG562600, Pavir.6KG359100, Pavir.2KG586900, Pavir.3NG085300, Pavir.9KG396500, Pavir.7NG046700, Pavir.1NG194600, Pavir.9NG244900, Pavir.J200800, Pavir.5NG314500, Pavir.7NG390200, Pavir.5NG122600, Pavir.1NG478800, Pavir.3NG076200, Pavir.5NG131000, Pavir.5KG435200, Pavir.6KG189400, Pavir.5KG693300, Pavir.8NG003700, Pavir.7KG147800, Pavir.9NG104000, Pavir.3NG175100, Pavir.1KG101400, Pavir.3KG300300,
Pavir.3KG167700, Pavir.5NG174000, Pavir.1NG326900, Pavir.J523300, Pavir.9NG277200, Pavir.3KG314900, Pavir.2NG287400, Pavir.3NG235300, Pavir.J564100, Pavir.9NG254100, Pavir.8KG094000, Pavir.5NG009100, Pavir.5KG300200, Pavir.3NG206000, Pavir.J253200, Pavir.9NG453100, Pavir.9NG003200, Pavir.8NG144900, Pavir.3KG336700, Pavir.2NG100300, Pavir.3KG336300, Pavir.4KG169700, Pavir.5NG389600, Pavir.6KG185600, Pavir.6NG149700,
Pavir.4NG319300, Pavir.6KG197700, Pavir.2KG371900, Pavir.5NG254600, Pavir.6NG347100, Pavir.1NG072500, Pavir.9KG030900, Pavir.9KG228200, Pavir.5NG178100, Pavir.3KG064300, Pavir.7KG216500, Pavir.3NG048000, Pavir.J624800, Pavir.2KG478000, Pavir.6KG332900, Pavir.3KG310700, Pavir.1KG522700, Pavir.2NG372000, Pavir.8NG149400, Pavir.9NG148400, Pavir.7KG214500, Pavir.3KG335000, Pavir.4NG006400, Pavir.1NG279600, Pavir.2KG403400,
Pavir.1KG242900, Pavir.8KG107000, Pavir.1NG144700, Pavir.6KG201000, Pavir.5KG274500, Pavir.4NG282400, Pavir.2NG198900, Pavir.3KG004100, Pavir.5NG046400, Pavir.J465000, Pavir.J713200, Pavir.5KG262800, Pavir.5NG006500, Pavir.1KG541900, Pavir.2KG569100, Pavir.2NG318100, Pavir.1NG551900, Pavir.1KG087900, Pavir.1KG077100, Pavir.8NG049800, Pavir.1KG541500, Pavir.7NG006400, Pavir.2NG488700, Pavir.9NG375200, Pavir.9NG161200,
Pavir.8KG281200, Pavir.1KG228400, Pavir.9KG546600, Pavir.5KG047200, Pavir.2KG430000, Pavir.4KG162700, Pavir.2NG326300, Pavir.6NG052000, Pavir.9KG539900, Pavir.9NG546200, Pavir.7KG380100, Pavir.4KG278800, Pavir.3NG217400, Pavir.J168000, Pavir.2KG391600, Pavir.9KG146700, Pavir.5KG626100, Pavir.5NG112300, Pavir.7NG121000, Pavir.8NG091800, Pavir.1NG063600, Pavir.7KG376400, Pavir.9KG178200, Pavir.3KG254100, Pavir.3NG043100,
Pavir.9KG651700, Pavir.8KG135800, Pavir.2NG344000, Pavir.8KG175500, Pavir.J755700, Pavir.1NG349400, Pavir.7KG262500, Pavir.6KG117600, Pavir.2KG243100, Pavir.6NG259700, Pavir.2KG556000, Pavir.2KG054900, Pavir.4NG312400, Pavir.2NG500300, Pavir.5KG259100, Pavir.9NG034900, Pavir.5KG725700, Pavir.J072300, Pavir.1NG314700, Pavir.2NG054200, Pavir.1NG133500, Pavir.2NG449700, Pavir.8KG202100, Pavir.4KG384000, Pavir.9NG681400,
Pavir.2NG290200, Pavir.8KG361000, Pavir.4KG021400, Pavir.9NG423800, Pavir.5KG631100, Pavir.6NG239400, Pavir.1NG007300, Pavir.6NG205100, Pavir.9NG405500, Pavir.7KG114500, Pavir.J266200, Pavir.2NG561200, Pavir.5KG266700, Pavir.1KG373000, Pavir.6KG384800, Pavir.8NG246600, Pavir.2NG195100, Pavir.7KG151300, Pavir.7NG154400, Pavir.9KG339400, Pavir.2NG002700, Pavir.6KG400100, Pavir.2NG334300, Pavir.7NG420600, Pavir.2KG437400
